A KEGG organism pathway
Organism: Brevibacillus borstelensis (Prokaryotes > Bacteria > Bacilli > Brevibacillus)
Derived from the reference map by orthology, which does not show that the pathway is active here.
Only part of this genome's gene assignments is listed here.

## Reaction sequence 1
(1) Glycine + Lipoylprotein <=> [Protein]-S8-aminomethyldihydrolipoyllysine + CO2 (R03425, EC 1.4.4.2). Catalysed by glycine cleavage system P protein (glycine dehydrogenase) subunit 1: gcvPA (RFB14_09375), gcvPA (RFB14_15530); glycine cleavage system P protein (glycine dehydrogenase) subunit 2: gcvPB (RFB14_09380), gcvPB (RFB14_15525).
(2) [Protein]-S8-aminomethyldihydrolipoyllysine + Tetrahydrofolate <=> Dihydrolipoylprotein + 5,10-Methylenetetrahydrofolate + Ammonia (R04125, EC 2.1.2.10). Catalysed by glycine cleavage system T protein (aminomethyltransferase): gcvT (RFB14_15535).
(3) Dihydrolipoylprotein <=> Lipoylprotein. Dihydrolipoylprotein + NAD+ <=> Lipoylprotein + NADH + H+ (R03815, EC 1.8.1.4). Catalysed by dihydrolipoyl dehydrogenase: lpdA (RFB14_00700), lpdA (RFB14_11875), lpdA (RFB14_15205).
(4) From the substrate of step 2: Glycine + Tetrahydrofolate => Ammonia + 5,10-Methylenetetrahydrofolate. Glycine + Tetrahydrofolate + NAD+ <=> 5,10-Methylenetetrahydrofolate + Ammonia + CO2 + NADH + H+ (R01221, EC 1.4.1.27). Catalysed by glycine cleavage system P protein (glycine dehydrogenase) subunit 1: gcvPA; glycine cleavage system P protein (glycine dehydrogenase) subunit 2: gcvPB; dihydrolipoyl dehydrogenase: lpdA; glycine cleavage system T protein (aminomethyltransferase): gcvT; glycine cleavage system H protein: gcvH (RFB14_04600).

## Reaction sequence 2 (genes listed for only part of it)
(1) Octanoyl-[acp] => [Glycine cleavage system H]-N6-octanoyl-L-lysine. Reaction R12428.
(2) [Glycine cleavage system H]-N6-octanoyl-L-lysine => Dihydrolipoylprotein. [Glycine cleavage system H]-N6-octanoyl-L-lysine + [Fe-S] cluster scaffold protein carrying a [4Fe-4S]2+ cluster + 2 S-Adenosyl-L-methionine + 2 Reduced [2Fe-2S] ferredoxin + 8 H+ <=> Dihydrolipoylprotein + [Fe-S] cluster scaffold protein + 2 Hydrogen sulfide + 4 Fe2+ + 2 L-Methionine + 2 5'-Deoxyadenosine + 2 Oxidized [2Fe-2S] ferredoxin (R12424, EC 2.8.1.8). Catalysed by lipoyl synthase: lipA (RFB14_04940).
(3) Dihydrolipoylprotein => Enzyme N6-(dihydrolipoyl)lysine. Dihydrolipoylprotein + Lipoyl-carrier protein E2 <=> Glycine cleavage system H + Enzyme N6-(dihydrolipoyl)lysine (R12432, EC 2.3.1.204). Catalysed by lipoyl-[GcvH]:protein N-lipoyltransferase: RFB14_11685.

## Further reactions
[Lipoyl-carrier protein E2]-N6-octanoyl-L-lysine => Enzyme N6-(dihydrolipoyl)lysine. [Lipoyl-carrier protein E2]-N6-octanoyl-L-lysine + [Fe-S] cluster scaffold protein carrying a [4Fe-4S]2+ cluster + 2 S-Adenosyl-L-methionine + 2 Reduced [2Fe-2S] ferredoxin + 8 H+ <=> Enzyme N6-(dihydrolipoyl)lysine + [Fe-S] cluster scaffold protein + 2 Hydrogen sulfide + 4 Fe2+ + 2 L-Methionine + 2 5'-Deoxyadenosine + 2 Oxidized [2Fe-2S] ferredoxin (R12423, EC 2.8.1.8). Catalysed by lipoyl synthase: lipA.
Pyruvate + Thiamin diphosphate => 2-(alpha-Hydroxyethyl)thiamine diphosphate. Pyruvate + Thiamin diphosphate <=> 2-(alpha-Hydroxyethyl)thiamine diphosphate + CO2 (R00014, EC 1.2.4.1). Catalysed by pyruvate dehydrogenase E1 component subunit alpha: pdhA (RFB14_11860).
2-(alpha-Hydroxyethyl)thiamine diphosphate + Enzyme N6-(lipoyl)lysine <=> [Dihydrolipoyllysine-residue acetyltransferase] S-acetyldihydrolipoyllysine + Thiamin diphosphate (R03270, EC 1.2.4.1). Catalysed by pyruvate dehydrogenase E1 component subunit alpha: pdhA.
[Dihydrolipoyllysine-residue acetyltransferase] S-acetyldihydrolipoyllysine => Acetyl-CoA + Enzyme N6-(dihydrolipoyl)lysine. Acetyl-CoA + Enzyme N6-(dihydrolipoyl)lysine <=> CoA + [Dihydrolipoyllysine-residue acetyltransferase] S-acetyldihydrolipoyllysine (R02569, EC 2.3.1.12). Catalysed by pyruvate dehydrogenase E2 component (dihydrolipoyllysine-residue acetyltransferase): RFB14_11870.
Enzyme N6-(dihydrolipoyl)lysine <=> Enzyme N6-(lipoyl)lysine. Enzyme N6-(dihydrolipoyl)lysine + NAD+ <=> Enzyme N6-(lipoyl)lysine + NADH + H+ (R07618, EC 1.8.1.4). Catalysed by dihydrolipoyl dehydrogenase: lpdA.
Links Enzyme N6-(dihydrolipoyl)lysine + 2-Methylpropanoyl-CoA and [Dihydrolipoyllysine-residue (2-methylpropanoyl)transferase] S-(2-methylpropanoyl)dihydrolipoyllysine. 2-Methylpropanoyl-CoA + Enzyme N6-(dihydrolipoyl)lysine <=> CoA + [Dihydrolipoyllysine-residue (2-methylpropanoyl)transferase] S-(2-methylpropanoyl)dihydrolipoyllysine (R02662, EC 2.3.1.168). Catalysed by 2-oxoisovalerate dehydrogenase E2 component (dihydrolipoyl transacylase): RFB14_15190.
Links Enzyme N6-(dihydrolipoyl)lysine + (S)-2-Methylbutanoyl-CoA and [Dihydrolipoyllysine-residue (2-methylpropanoyl)transferase] S-(2-methylbutanoyl)dihydrolipoyllysine. (S)-2-Methylbutanoyl-CoA + Enzyme N6-(dihydrolipoyl)lysine <=> CoA + [Dihydrolipoyllysine-residue (2-methylpropanoyl)transferase] S-(2-methylbutanoyl)dihydrolipoyllysine (R03174, EC 2.3.1.168). Catalysed by 2-oxoisovalerate dehydrogenase E2 component (dihydrolipoyl transacylase): RFB14_15190.
Links Enzyme N6-(dihydrolipoyl)lysine + 3-Methylbutanoyl-CoA and [Dihydrolipoyllysine-residue (2-methylpropanoyl)transferase] S-(3-methylbutanoyl)dihydrolipoyllysine. 3-Methylbutanoyl-CoA + Enzyme N6-(dihydrolipoyl)lysine <=> CoA + [Dihydrolipoyllysine-residue (2-methylpropanoyl)transferase] S-(3-methylbutanoyl)dihydrolipoyllysine (R04097, EC 2.3.1.168). Catalysed by 2-oxoisovalerate dehydrogenase E2 component (dihydrolipoyl transacylase): RFB14_15190.
Links Thiamin diphosphate + 3-Methyl-2-oxobutanoic acid and 2-Methyl-1-hydroxypropyl-ThPP. 3-Methyl-2-oxobutanoic acid + Thiamin diphosphate <=> 2-Methyl-1-hydroxypropyl-ThPP + CO2 (R07599, EC 1.2.4.4). Catalysed by 2-oxoisovalerate dehydrogenase E1 component subunit alpha: RFB14_15200.
Links 2-Methyl-1-hydroxypropyl-ThPP + Enzyme N6-(lipoyl)lysine and Thiamin diphosphate + [Dihydrolipoyllysine-residue (2-methylpropanoyl)transferase] S-(2-methylpropanoyl)dihydrolipoyllysine. 2-Methyl-1-hydroxypropyl-ThPP + Enzyme N6-(lipoyl)lysine <=> [Dihydrolipoyllysine-residue (2-methylpropanoyl)transferase] S-(2-methylpropanoyl)dihydrolipoyllysine + Thiamin diphosphate (R07600, EC 1.2.4.4). Catalysed by 2-oxoisovalerate dehydrogenase E1 component subunit alpha: RFB14_15200.
Links Thiamin diphosphate + 4-Methyl-2-oxopentanoate and 3-Methyl-1-hydroxybutyl-ThPP. 4-Methyl-2-oxopentanoate + Thiamin diphosphate <=> 3-Methyl-1-hydroxybutyl-ThPP + CO2 (R07601, EC 1.2.4.4). Catalysed by 2-oxoisovalerate dehydrogenase E1 component subunit alpha: RFB14_15200.
Links 3-Methyl-1-hydroxybutyl-ThPP + Enzyme N6-(lipoyl)lysine and Thiamin diphosphate + [Dihydrolipoyllysine-residue (2-methylpropanoyl)transferase] S-(3-methylbutanoyl)dihydrolipoyllysine. 3-Methyl-1-hydroxybutyl-ThPP + Enzyme N6-(lipoyl)lysine <=> [Dihydrolipoyllysine-residue (2-methylpropanoyl)transferase] S-(3-methylbutanoyl)dihydrolipoyllysine + Thiamin diphosphate (R07602, EC 1.2.4.4). Catalysed by 2-oxoisovalerate dehydrogenase E1 component subunit alpha: RFB14_15200.
Links Thiamin diphosphate + (S)-3-Methyl-2-oxopentanoic acid and 2-Methyl-1-hydroxybutyl-ThPP. (S)-3-Methyl-2-oxopentanoic acid + Thiamin diphosphate <=> 2-Methyl-1-hydroxybutyl-ThPP + CO2 (R07603, EC 1.2.4.4). Catalysed by 2-oxoisovalerate dehydrogenase E1 component subunit alpha: RFB14_15200.
Links 2-Methyl-1-hydroxybutyl-ThPP + Enzyme N6-(lipoyl)lysine and Thiamin diphosphate + [Dihydrolipoyllysine-residue (2-methylpropanoyl)transferase] S-(2-methylbutanoyl)dihydrolipoyllysine. 2-Methyl-1-hydroxybutyl-ThPP + Enzyme N6-(lipoyl)lysine <=> [Dihydrolipoyllysine-residue (2-methylpropanoyl)transferase] S-(2-methylbutanoyl)dihydrolipoyllysine + Thiamin diphosphate (R07604, EC 1.2.4.4). Catalysed by 2-oxoisovalerate dehydrogenase E1 component subunit alpha: RFB14_15200.
(R)-Lipoate => Lipoyl-AMP. ATP + (R)-Lipoate <=> Diphosphate + Lipoyl-AMP (R07770, EC 6.3.1.20). Catalysed by lipoate---protein ligase: RFB14_00800.
Octanoic acid => [Lipoyl-carrier protein E2]-N6-octanoyl-L-lysine. ATP + Octanoic acid + Lipoyl-carrier protein E2 <=> [Lipoyl-carrier protein E2]-N6-octanoyl-L-lysine + AMP + Diphosphate (R12429, EC 6.3.1.20). Catalysed by lipoate---protein ligase: RFB14_00800.
(R)-Lipoate => Lipoylprotein. ATP + (R)-Lipoate + Glycine cleavage system H <=> Lipoylprotein + AMP + Diphosphate (R12433, EC 6.3.1.20). Catalysed by lipoate---protein ligase: RFB14_00800.
Dihydrolipoate => Dihydrolipoyl-AMP. ATP + Dihydrolipoate <=> Dihydrolipoyl-AMP + Diphosphate (R12434). Catalysed by lipoate---protein ligase: RFB14_00800.
(R)-Lipoate => Enzyme N6-(lipoyl)lysine. ATP + (R)-Lipoate + Lipoyl-carrier protein E2 <=> Enzyme N6-(lipoyl)lysine + AMP + Diphosphate (R12449, EC 6.3.1.20). Catalysed by lipoate---protein ligase: RFB14_00800.

This pathway is Lipoic acid metabolism - Brevibacillus borstelensis.
KEGG pathway bbor00785
Class: Metabolism > Metabolism of cofactors and vitamins

## Modules complete in this genome
Glycine cleavage system (M00621)
Lipoic acid biosynthesis, animals and bacteria, octanoyl-ACP => dihydrolipoyl-H => dihydrolipoyl-E2 (M00883)
